Pentose and glucuronate interconversions - Anopheles stephensi (Asian malaria mosquito)
KEGG pathway aste00040
Organism: Anopheles stephensi (Asian malaria mosquito) (Eukaryotes > Animals > Insects > Diptera)
The steps and any description are KEGG's general ones. This genome's genes are matched to them by orthology.
Class: Metabolism > Carbohydrate metabolism

Glucuronate pathway (uronate pathway) (module M00014, complete in this genome):
1) UDP-glucose <=> UDP-glucuronate. UDP-glucose + H2O + 2 NAD+ <=> UDP-glucuronate + 2 NADH + 2 H+ (R00286, EC 1.1.1.22). Catalysed by UDPglucose 6-dehydrogenase: sgl (118509910).
2) UDP-glucuronate <=> beta-D-Glucuronoside. UDP-glucuronate + ROH <=> UDP + beta-D-Glucuronoside (R01383, EC 2.4.1.17). Catalysed by glucuronosyltransferase: 118504919, 118504920, 118506220, 118508475, 118509094, 118511553, 118512083, 118513159, 118513160, 118513162, 118513274, 118513862, 118514079, 118514082, 118514446, 118514655, 118516915, 118517662.
3) beta-D-Glucuronoside => D-Glucuronate. H2O + beta-D-Glucuronoside <=> D-Glucuronate + Alcohol (R01478, EC 3.2.1.31). Catalysed by beta-glucuronidase: 118505272, 118517218.
4) D-Glucuronate <=> L-Gulonate. L-Gulonate + NADP+ <=> D-Glucuronate + NADPH + H+ (R01481, EC 1.1.1.2). Catalysed by alcohol dehydrogenase (NADP+): 118506788.
5) L-Gulonate <=> 3-Dehydro-L-gulonate. L-Gulonate + NAD+ <=> 3-Dehydro-L-gulonate + NADH + H+ (R02640, EC 1.1.1.45). Catalysed by L-gulonate 3-dehydrogenase: 118510134, 118516924.
6) 3-Dehydro-L-gulonate <=> L-Xylulose. 3-Dehydro-L-gulonate <=> L-Xylulose + CO2 (R01905, EC 4.1.1.34). Catalysed by dehydro-L-gulonate decarboxylase: 118509858.
7) L-Xylulose <=> Xylitol. Xylitol + NADP+ <=> L-Xylulose + NADPH + H+ (R01904, EC 1.1.1.10). Catalysed by L-xylulose reductase: 118511660.
8) Xylitol <=> D-Xylulose. Xylitol + NAD+ <=> D-Xylulose + NADH + H+ (R01896, EC 1.1.1.14). Catalysed by L-iditol 2-dehydrogenase: 118504706, 118504707, 118504708, 118504709.
9) D-Xylulose <=> D-Xylulose 5-phosphate. ATP + D-Xylulose <=> ADP + D-Xylulose 5-phosphate (R01639, EC 2.7.1.17). Catalysed by xylulokinase: 118506688.

Further reactions:
  D-Glucose 1-phosphate => UDP-glucose. UTP + D-Glucose 1-phosphate <=> Diphosphate + UDP-glucose (R00289, EC 2.7.7.9). Catalysed by UTP--glucose-1-phosphate uridylyltransferase: UGP (118504743).
  Xylitol <=> D-Xylose. Xylitol + NADP+ <=> D-Xylose + NADPH + H+ (R01431, EC 1.1.1.21). Catalysed by aldehyde reductase: 118503756, 118503768, 118503769, 118503770, 118503771, 118503778, 118510997.
  D-Xylose => D-Xylonolactone. D-Xylose + NADP+ <=> D-Xylonolactone + NADPH + H+ (R01430, EC 1.1.1.179). Catalysed by dihydrodiol dehydrogenase / D-xylose 1-dehydrogenase (NADP): 118512038, 118512580.
  D-Ribulose 5-phosphate <=> D-Xylulose 5-phosphate (R01529, EC 5.1.3.1). Catalysed by ribulose-phosphate 3-epimerase: Rpe (118509758).
  D-Ribulose <=> D-Ribulose 5-phosphate. ATP + D-Ribulose <=> ADP + D-Ribulose 5-phosphate (R01526, EC 2.7.1.47). Catalysed by D-ribulokinase: 118513066.
  L-Arabitol <=> L-Arabinose. L-Arabitol + NAD+ <=> L-Arabinose + NADH + H+ (R01758, EC 1.1.1.21). Catalysed by aldehyde reductase: 118503756, 118503768, 118503769, 118503770, 118503771, 118503778, 118510997.
  L-Arabitol <=> L-Arabinose. L-Arabitol + NADP+ <=> L-Arabinose + NADPH + H+ (R01759, EC 1.1.1.21). Catalysed by aldehyde reductase: 118503756, 118503768, 118503769, 118503770, 118503771, 118503778, 118510997.

Modules complete in this genome:
  Glucuronate pathway (uronate pathway) (M00014)
